MapMan bin: Protein modification > phosphorylation > CMGC protein kinase superfamily > protein kinase (MAPK)
Species: Lonicera japonica
Database: MapMan bin assignment (PLAZA 5.0)
Identifier: 18.4.3.6
Parent bin: Protein modification > phosphorylation > CMGC protein kinase superfamily

Genes assigned to this bin (16):
Lj1C619T3 Lj2A1039T66 Lj2A1044T64 Lj2A458G63 Lj3A871G42 Lj4A208T82 Lj4A34T50 Lj5C155G9 Lj6A255G25 Lj6A265G33 Lj6A663T87 Lj7A509T110 Lj8C145T3 Lj8C217T2 Lj9A421G92 Lj9C587G15
